Carboxylate transport in Cucumis sativus

Organism: Cucumis sativus. PlantSEED functional roles with their genes and reactions; genes were assigned by protein similarity to curated Arabidopsis enzymes.

Mitochondrial pyruvate carrier (TC 2.A.105)
  genes: Cucsa.102000.1, Cucsa.157470.1
  Pyruvate [outside] + H+ [outside] <=> Pyruvate [inside] + H+ [inside]

Class: Central Carbon; Transport